Endocytosis - Vespula pensylvanica (western yellowjacket)
KEGG pathway vps04144
Organism: Vespula pensylvanica (western yellowjacket) (Eukaryotes > Animals > Insects > Hymenoptera)
Projected from a reference pathway through KEGG orthologs, so not all of it need apply to this organism.
Class: Cellular Processes > Transport and catabolism

Interactions and regulation (reference wiring, genes placed by orthology):
* babo phosphorylates Smox.
* The complex of EndoA/EndoB + Cbl binds Egfr/tor/122635900 [FGFR2].
* The complex of lqf + Eps-15 binds Egfr/tor/122635900 [FGFR2].
* Cbl group (Cbl, Nedd4, Traf6, elgi, Smurf, Su(dx)) ubiquitinates Egfr/tor/122635900 [FGFR2].
* Src64B phosphorylates 122634862 [CAV3].
* Vps45 binds Rbsn-5.
* Rbsn-5 binds Past1.
* Past1 binds Rip11.
* Rip11 binds Rab11.
* Vps60 binds Vps4.
* Vps4 binds Vta1.
* 122627113 [CHMP7] binds shrb.
* shrb binds ALiX.
* Chmp1 binds the complex of Vps4 + Vta1 and Vps2.
* Hrs binds Stam.
* Mvb12 binds ALiX.

Genes:
* 122626882: heat shock 70 kDa protein cognate 4-like [K03283]
* Cbl (122626939): E3 ubiquitin-protein ligase CBL-B isoform X1 [K04707; EC 2.3.2.27]
* Khc (122627001): kinesin heavy chain [K10396; EC 5.6.1.3]
* Ist1 (122627030): IST1 homolog [K19476]
* 122627113: charged multivesicular body protein 7 [K15053]
* Vps24 (122627356): charged multivesicular body protein 3 [K12193]
* Arp2 (122627372): actin-related protein 2 isoform X1 [K17260]
* 122627678: STAM-binding protein-like A isoform X1 [K11866; EC 3.4.19.12]
* Efa6 (122627710): PH and SEC7 domain-containing protein-like isoform X1 [K12494]
* PIP5K59B (122627731): phosphatidylinositol 4-phosphate 5-kinase type-1 gamma isoform X1 [K00889; EC 2.7.1.68]
* step (122628077): cytohesin-1 isoform X1 [K18441]
* Traf6 (122628097): TNF receptor-associated factor 6 [K03175; EC 2.3.2.27]
* Vps35 (122628343): vacuolar protein sorting-associated protein 35 isoform X1 [K18468]
* lqf (122628353): epsin-1 isoform X1 [K12471]
* Arpc3A (122628493): actin-related protein 2/3 complex subunit 3-like isoform X1 [K05756]
* 122628513: stromal membrane-associated protein 1 [K12486]
* Smurf (122628531): E3 ubiquitin-protein ligase SMURF2 isoform X1 [K04678; EC 2.3.2.26]
* Arpc5 (122628598): actin-related protein 2/3 complex subunit 5-C [K05754]
* Vps45 (122628629): vacuolar protein sorting-associated protein 45 [K12479]
* Vps28 (122628700): vacuolar protein sorting-associated protein 28 homolog isoform X1 [K12184]
* Hsc70-4 (122628830): heat shock 70 kDa protein cognate 4 [K03283]
* CCDC53 (122628853): WASH complex subunit 3 isoform X1 [K18463]
* 122628877: cdc42 homolog isoform X1 [K04393]
* Rab5 (122628929): ras-related protein Rab-5B isoform X1 [K07888, K07889]
* 122628986: sorting nexin-4-like isoform X1 [K17919]
* Arf102F (122629065): ADP-ribosylation factor 2 [K07939]
* 122629067: heat shock protein 68-like [K03283]
* 122629155: cdc42 homolog [K04393]
* 122629171: WASH complex subunit 1-like isoform X1 [K18461]
* Arpc1 (122629294): actin-related protein 2/3 complex subunit 1A-A [K05757]
* 122629350: heat shock protein 68-like [K03283]
* Egfr (122629427): epidermal growth factor receptor isoform X1 [K04361; EC 2.7.10.1]
* babo (122629525): TGF-beta receptor type-1 isoform X1 [K04674; EC 2.7.11.30]
* Smox (122630280): mothers against decapentaplegic homolog 3 [K23605]
* Rab35 (122630486): ras-related protein Rab-35 [K07876]
* AP-2mu (122630510): AP-2 complex subunit mu [K11826]
* Vps60 (122630757): charged multivesicular body protein 5 [K12198]
* Vsp37A (122630776): vacuolar protein sorting-associated protein 37A [K12185]
* aPKC (122630798): atypical protein kinase C isoform X1 [K06069; EC 2.7.11.13]
* Stam (122630821): signal transducing adapter molecule 1 isoform X1 [K04705]
* Hrs (122630932): hepatocyte growth factor-regulated tyrosine kinase substrate [K12182]
* krz (122631003): beta-arrestin-1 isoform X1 [K04439]
* Snx1 (122631044): sorting nexin-2 [K17917]
* AP-2sigma (122631217): AP-2 complex subunit sigma [K11827]
* cpa (122631272): F-actin-capping protein subunit alpha [K10364]
* Vps25 (122631307): vacuolar protein-sorting-associated protein 25 isoform X1 [K12189]
* Rbpn-5 (122631442): rab GTPase-binding effector protein 1 isoform X1 [K12480]
* Vta1 (122631444): vacuolar protein sorting-associated protein VTA1 homolog isoform X1 [K12199]
* Arpc4 (122631696): actin-related protein 2/3 complex subunit 4 [K05755]
* Rab11 (122631905): ras-related protein Rab-11A [K07904]
* Sara (122631960): zinc finger FYVE domain-containing protein 9 isoform X1 [K04679]
* shi (122631998): dynamin isoform X1 [K01528; EC 3.6.5.5]
* Vps4 (122632056): vacuolar protein sorting-associated protein 4 isoform X1 [K12196]
* Vps20 (122632078): charged multivesicular body protein 6 [K12195]
* 122632104: neural Wiskott-Aldrich syndrome protein-like [K23612]
* CenG1A (122632122): centaurin-gamma-1A [K12491]
* Vps37B (122632282): vacuolar protein sorting-associated protein 37B [K12185]
* Arp3 (122632305): actin-related protein 3 [K18584]
* garz (122632313): Golgi-specific brefeldin A-resistance guanine nucleotide exchange factor 1 isoform X1 [K18443]
* Rab8 (122632387): ras-related protein Rab-8A isoform X1 [K07901]
* nuf (122632492): rab11 family-interacting protein 4B-like [K12485]
* Gprk2 (122632506): G protein-coupled receptor kinase 2 isoform X1 [K08291; EC 2.7.11.16]
* Git (122632536): ARF GTPase-activating protein GIT1 isoform X1 [K12487]
* siz (122632550): IQ motif and SEC7 domain-containing protein 1 isoform X1 [K12495]
* EndoB (122632596): endophilin-B1 isoform X1 [K11248]
* Rip11 (122632603): rab11 family-interacting protein 1 isoform X1 [K12484]
* TSG101 (122632638): tumor susceptibility gene 101 protein [K12183]
* Rab7 (122632766): ras-related protein rab7 [K07897; EC 3.6.5.2]
* Nedd4 (122632769): E3 ubiquitin-protein ligase Nedd-4 isoform X1 [K10591; EC 2.3.2.26]
* Gprk1 (122632866): G protein-coupled receptor kinase 1 isoform X1 [K00910; EC 2.7.11.15]
* Rho1 (122632911): ras-like GTP-binding protein Rho1 isoform X1 [K04513]
* tor (122632988): tyrosine-protein kinase receptor torso [K05094; EC 2.7.10.1]
* Amph (122633078): amphiphysin isoform X1 [K12562]
* Snx3 (122633090): sorting nexin-12 isoform X1 [K17918]
* par-6 (122633175): partitioning defective protein 6 [K06093]
* SWIP (122633178): WASH complex subunit 4 [K18465]
* 122633224: phosrestin-2-like isoform X1 [K04439]
* Src64B (122633404): tyrosine-protein kinase Src64B isoform X1 [K05704; EC 2.7.10.2]
* 122633509: low density lipoprotein receptor adapter protein 1-like isoform X1 [K12474]
* Rab10 (122633554): ras-related protein Rab-10 [K07903]
* Vps36 (122633904): vacuolar protein-sorting-associated protein 36 [K12190]
* Vps2 (122634064): charged multivesicular body protein 2a [K12191]
* Eps-15 (122634120): epidermal growth factor receptor substrate 15-like 1 isoform X1 [K12472]
* AP-2alpha (122634149): AP-2 complex subunit alpha isoform X1 [K11824]
* Arpc2 (122634348): probable actin-related protein 2/3 complex subunit 2 [K05758]
* 122634490: RUN and FYVE domain-containing protein 2-like isoform X1 [K12482]
* nclb (122634583): WASH complex subunit 2-like isoform X1 [K18462]
* Dab (122634630): protein disabled [K12475]
* EndoA (122634762): endophilin-A isoform X1 [K11247]
* Past1 (122634786): EH domain-containing protein 3 [K12483]
* 122634862: caveolin-3-like isoform X1 [K12959]
* CenB1A (122634867): arf-GAP with coiled-coil, ANK repeat and PH domain-containing protein 2 isoform X1 [K12489]
* Pld (122635060): phospholipase D2 isoform X1 [K01115; EC 3.1.4.4]
* Asap (122635167): arfGAP with SH3 domain, ANK repeat and PH domain-containing protein isoform X1 [K12488]
* Su(dx) (122635174): E3 ubiquitin-protein ligase Su(dx) [K05633; EC 2.3.2.26]
* ArfGAP3 (122635269): ADP-ribosylation factor GTPase-activating protein 2 isoform X1 [K12493]
* ALiX (122635613): programmed cell death 6-interacting protein [K12200]
* Arf51F (122635740): ADP-ribosylation factor 6 [K07941]
* 122635871: partitioning defective 3 homolog isoform X1 [K04237]
* 122635900: fibroblast growth factor receptor homolog 1-like isoform X1 [K05093; EC 2.7.10.1]
* Sec71 (122635992): brefeldin A-inhibited guanine nucleotide-exchange protein 2 [K18442]
* lsn (122636058): vacuolar-sorting protein SNF8 [K12188]
* Chmp1 (122636282): charged multivesicular body protein 1b [K12197]
* Vps29 (122636511): vacuolar protein sorting-associated protein 29 [K18467]
* Strump (122636629): WASH complex subunit 5 [K18464]
* 122636676: maspardin-like isoform X1 [K19367]
* Mvb12 (122636823): multivesicular body subunit 12A [K12186]
* Rbsn-5 (122637011): rabenosyn-5 [K12481]
* Chc (122637028): clathrin heavy chain isoform X1 [K04646]
* Arf79F (122637327): ADP-ribosylation factor 1 [K07937]
* 122637423: ubiquitin carboxyl-terminal hydrolase 8-like [K11839; EC 3.4.19.12]
* cpb (122637443): F-actin-capping protein subunit beta isoform X1 [K10365]
* Vps26 (122637516): vacuolar protein sorting-associated protein 26B-like [K18466]
* ArfGAP1 (122637568): ADP-ribosylation factor GTPase-activating protein 1 [K12492]
* elgi (122637802): E3 ubiquitin-protein ligase NRDP1 isoform X1 [K11981; EC 2.3.2.27]
* shrb (122637968): charged multivesicular body protein 4b isoform X1 [K12194]
* Snx6 (122638085): sorting nexin-6 isoform X1 [K17920]
